One subsystem of KBase model GCF_001042715.1, a genome-scale metabolic model of Andreesenella acetica: 3 reactions and 5 genes.
The model file names no subsystems; reactions are grouped by the subsystem or pathway that their identifiers have in BiGG, VMH, KEGG or MetaCyc, so a group may be only a fragment of its pathway.

1. acetaldehyde:NAD+ oxidoreductase (CoA-acetylating), EC 1.2.1.10
   NAD + CoA + Acetaldehyde ⇌ NADH + Acetyl-CoA + H+  (cytosol)
   Genes: CACET_RS14670 and CACET_RS01990

2. 4-hydroxy-2-oxopentanoate pyruvate-lyase (acetaldehyde-forming), EC 4.1.3.39
   Pyruvate + Acetaldehyde ⇌ 4-Hydroxy-2-oxovalerate  (cytosol)
   Genes: CACET_RS03370

3. L-Phenylalanine:2-oxoglutarate aminotransferase, EC 2.6.1.1, 2.6.1.5, 2.6.1.57
   2-Oxoglutarate + L-Phenylalanine ⇌ L-Glutamate + Phenylpyruvate  (cytosol)
   Genes: CACET_RS16915 or CACET_RS00895

Subsystem: Phenylalanine metabolism